One subsystem of AGORA2 Campylobacter troglodytis MIT 05 9149A, a genome-scale metabolic model of Campylobacter troglodytis MIT 05 9149A, version 2.01: 18 reactions and 4 genes.

- L-alanyl-L-aspartate + H2O ⇌ L-alanine + L-aspartate in the cytosol. Hydrolysis of L-alanyl-L-aspartate (EC 3.4.11.23), encoded by Campylobacter_troglodytis_MIT_05_9149A__.RAST.CDS.3467 or Campylobacter_troglodytis_MIT_05_9149A__.RAST.CDS.2518 or Campylobacter_troglodytis_MIT_05_9149A__.RAST.CDS.578 or Campylobacter_troglodytis_MIT_05_9149A__.RAST.CDS.988.
- L-alanyl-L-glutamine + H2O ⇌ L-alanine + L-glutamine in the cytosol. Hydrolysis of L-alanyl-L-glutamine (EC 3.4.11.23), encoded by Campylobacter_troglodytis_MIT_05_9149A__.RAST.CDS.3467 or Campylobacter_troglodytis_MIT_05_9149A__.RAST.CDS.2518 or Campylobacter_troglodytis_MIT_05_9149A__.RAST.CDS.578 or Campylobacter_troglodytis_MIT_05_9149A__.RAST.CDS.988.
- L-alanyl-L-glutamate + H2O ⇌ L-alanine + L-glutamate in the cytosol. Hydrolysis of L-alanyl-L-glutamate (EC 3.4.11.23), encoded by Campylobacter_troglodytis_MIT_05_9149A__.RAST.CDS.3467 or Campylobacter_troglodytis_MIT_05_9149A__.RAST.CDS.2518 or Campylobacter_troglodytis_MIT_05_9149A__.RAST.CDS.578 or Campylobacter_troglodytis_MIT_05_9149A__.RAST.CDS.988.
- L-alanylglycine + H2O ⇌ L-alanine + Glycine in the cytosol. Hydrolysis of L-alanylglycine (EC 3.4.11.23), encoded by Campylobacter_troglodytis_MIT_05_9149A__.RAST.CDS.3467 or Campylobacter_troglodytis_MIT_05_9149A__.RAST.CDS.2518 or Campylobacter_troglodytis_MIT_05_9149A__.RAST.CDS.578 or Campylobacter_troglodytis_MIT_05_9149A__.RAST.CDS.988.
- L-alanyl-L-histidine + H2O ⇌ L-alanine + L-histidine in the cytosol. Hydrolysis of L-alanyl-L-histidine (EC 3.4.11.23), encoded by Campylobacter_troglodytis_MIT_05_9149A__.RAST.CDS.3467 or Campylobacter_troglodytis_MIT_05_9149A__.RAST.CDS.2518 or Campylobacter_troglodytis_MIT_05_9149A__.RAST.CDS.578 or Campylobacter_troglodytis_MIT_05_9149A__.RAST.CDS.988.
- L-alanyl-L-leucine + H2O ⇌ L-alanine + L-leucine in the cytosol. Hydrolysis of L-alanyl-L-leucine (EC 3.4.11.23), encoded by Campylobacter_troglodytis_MIT_05_9149A__.RAST.CDS.3467 or Campylobacter_troglodytis_MIT_05_9149A__.RAST.CDS.2518 or Campylobacter_troglodytis_MIT_05_9149A__.RAST.CDS.578 or Campylobacter_troglodytis_MIT_05_9149A__.RAST.CDS.988.
- L-alanyl-L-threonine + H2O ⇌ L-alanine + L-threonine in the cytosol. Hydrolysis of L-alanyl-L-threonine (EC 3.4.11.23), encoded by Campylobacter_troglodytis_MIT_05_9149A__.RAST.CDS.3467 or Campylobacter_troglodytis_MIT_05_9149A__.RAST.CDS.2518 or Campylobacter_troglodytis_MIT_05_9149A__.RAST.CDS.578 or Campylobacter_troglodytis_MIT_05_9149A__.RAST.CDS.988.
- H2O + L-methionyl-L-alanine ⇌ L-alanine + L-methionine in the cytosol. Hydrolysis of L-methionyl-L-alanine (EC 3.4.11.23), encoded by Campylobacter_troglodytis_MIT_05_9149A__.RAST.CDS.3467 or Campylobacter_troglodytis_MIT_05_9149A__.RAST.CDS.2518 or Campylobacter_troglodytis_MIT_05_9149A__.RAST.CDS.578 or Campylobacter_troglodytis_MIT_05_9149A__.RAST.CDS.988.
- Glycyl-L-methionine + H2O ⇌ Glycine + L-methionine in the cytosol. Hydrolysis of Glycyl-L-methionine (EC 3.4.11.23), encoded by Campylobacter_troglodytis_MIT_05_9149A__.RAST.CDS.3467 or Campylobacter_troglodytis_MIT_05_9149A__.RAST.CDS.2518 or Campylobacter_troglodytis_MIT_05_9149A__.RAST.CDS.578 or Campylobacter_troglodytis_MIT_05_9149A__.RAST.CDS.988.
- Glycyl-L-asparagine + H2O ⇌ L-asparagine + Glycine in the cytosol. Hydrolysis of Glycyl-L-asparagine (EC 3.4.11.23), encoded by Campylobacter_troglodytis_MIT_05_9149A__.RAST.CDS.3467 or Campylobacter_troglodytis_MIT_05_9149A__.RAST.CDS.2518 or Campylobacter_troglodytis_MIT_05_9149A__.RAST.CDS.578 or Campylobacter_troglodytis_MIT_05_9149A__.RAST.CDS.988.
- Glycyl-L-aspartate + H2O ⇌ L-aspartate + Glycine in the cytosol. Hydrolysis of Glycyl-L-aspartate (EC 3.4.11.23), encoded by Campylobacter_troglodytis_MIT_05_9149A__.RAST.CDS.3467 or Campylobacter_troglodytis_MIT_05_9149A__.RAST.CDS.2518 or Campylobacter_troglodytis_MIT_05_9149A__.RAST.CDS.578 or Campylobacter_troglodytis_MIT_05_9149A__.RAST.CDS.988.
- Glycyl-L-glutamine + H2O ⇌ L-glutamine + Glycine in the cytosol. Hydrolysis of Glycyl-L-glutamine (EC 3.4.11.23), encoded by Campylobacter_troglodytis_MIT_05_9149A__.RAST.CDS.3467 or Campylobacter_troglodytis_MIT_05_9149A__.RAST.CDS.2518 or Campylobacter_troglodytis_MIT_05_9149A__.RAST.CDS.578 or Campylobacter_troglodytis_MIT_05_9149A__.RAST.CDS.988.
- Glycyl-L-glutamate + H2O ⇌ L-glutamate + Glycine in the cytosol. Hydrolysis of Glycyl-L-glutamate (EC 3.4.11.23), encoded by Campylobacter_troglodytis_MIT_05_9149A__.RAST.CDS.3467 or Campylobacter_troglodytis_MIT_05_9149A__.RAST.CDS.2518 or Campylobacter_troglodytis_MIT_05_9149A__.RAST.CDS.578 or Campylobacter_troglodytis_MIT_05_9149A__.RAST.CDS.988.
- Glycylleucine + H2O ⇌ Glycine + L-leucine in the cytosol. Hydrolysis of Glycylleucine (EC 3.4.11.2), encoded by Campylobacter_troglodytis_MIT_05_9149A__.RAST.CDS.3467 or Campylobacter_troglodytis_MIT_05_9149A__.RAST.CDS.2518 or Campylobacter_troglodytis_MIT_05_9149A__.RAST.CDS.578 or Campylobacter_troglodytis_MIT_05_9149A__.RAST.CDS.988.
- Glycylphenylalanine + H2O ⇌ Glycine + L-phenylalanine in the cytosol. Hydrolysis of Glycylphenylalanine (EC 3.4.11.2), encoded by Campylobacter_troglodytis_MIT_05_9149A__.RAST.CDS.3467 or Campylobacter_troglodytis_MIT_05_9149A__.RAST.CDS.2518 or Campylobacter_troglodytis_MIT_05_9149A__.RAST.CDS.578 or Campylobacter_troglodytis_MIT_05_9149A__.RAST.CDS.988.
- Glycylproline + H2O ⇌ Glycine + L-proline in the cytosol. Hydrolysis of Prolylglycine (EC 3.4.13.18), encoded by Campylobacter_troglodytis_MIT_05_9149A__.RAST.CDS.3467 or Campylobacter_troglodytis_MIT_05_9149A__.RAST.CDS.2518 or Campylobacter_troglodytis_MIT_05_9149A__.RAST.CDS.578 or Campylobacter_troglodytis_MIT_05_9149A__.RAST.CDS.988.
- Glycyl-L-tyrosine + H2O ⇌ Glycine + L-tyrosine in the cytosol. Hydrolysis of Glycyl-L-tyrosine (EC 3.4.11.23), encoded by Campylobacter_troglodytis_MIT_05_9149A__.RAST.CDS.3467 or Campylobacter_troglodytis_MIT_05_9149A__.RAST.CDS.2518 or Campylobacter_troglodytis_MIT_05_9149A__.RAST.CDS.578 or Campylobacter_troglodytis_MIT_05_9149A__.RAST.CDS.988.
- Gly-Cys + H2O → L-cysteine + Glycine in the cytosol. Gly-Cys aminopeptidase, encoded by Campylobacter_troglodytis_MIT_05_9149A__.RAST.CDS.3467 or Campylobacter_troglodytis_MIT_05_9149A__.RAST.CDS.2518 or Campylobacter_troglodytis_MIT_05_9149A__.RAST.CDS.578 or Campylobacter_troglodytis_MIT_05_9149A__.RAST.CDS.988.

Genes: Campylobacter_troglodytis_MIT_05_9149A__.RAST.CDS.3467, Campylobacter_troglodytis_MIT_05_9149A__.RAST.CDS.2518, Campylobacter_troglodytis_MIT_05_9149A__.RAST.CDS.578, Campylobacter_troglodytis_MIT_05_9149A__.RAST.CDS.988

Subsystem: Peptide metabolism